A KEGG organism pathway
Organism: Celeribacter indicus (Prokaryotes > Bacteria > Alphaproteobacteria > Celeribacter)
Genes are placed on KEGG's reference pathway by orthology. The organism may not use every step.

[Interactions and regulation (reference wiring, genes placed by orthology)]
P73_0620 [ptsH] activates P73_0619 [manXa] by phosphorylation.
P73_0619 [manXa] is linked to D-Mannose 6-phosphate (relation type not given).
D-Mannose is linked to P73_0619 [manXa] (relation type not given).
Nitrogen is linked to P73_0280 [ptsN] (relation type not given).

[Genes]
P73_0620: hypothetical protein [K02784]
P73_0619: PTS system mannose-specific EIIA component-like protein [K02793; EC 2.7.1.191]
P73_1248: phosphoenolpyruvate-protein phosphotransferase PtsP [K08484; EC 2.7.3.9]
P73_0280: PTS transporter subunit IIA-like nitrogen-regulatory protein PtsN [K02806; EC 2.7.1.-]

Name of this pathway: Phosphotransferase system (PTS) - Celeribacter indicus
KEGG pathway cid02060
Class: Environmental Information Processing > Membrane transport
